UDP-N-acetyl-alpha-D-glucosamine biosynthesis in Aspergillus awamori

Class: Nucleotide-sugar biosynthesis. Proteins placed by automatic annotation (unreviewed entries).

Sub-pathway: N-acetyl-alpha-D-glucosamine 1-phosphate from alpha-D-glucosamine 6-phosphate (route I)
Step 1 of 2: glucosamine-phosphate N-acetyltransferase (EC 2.3.1.4). Genes: AAWM_04474 (A0A401KQT8), AAWM_09246 (A0A401L480)
  D-glucosamine 6-phosphate + acetyl-CoA = N-acetyl-D-glucosamine 6-phosphate + CoA + H(+) [RHEA:10292]
Step 2 of 2: phosphoacetylglucosamine mutase (EC 5.4.2.3). Genes: AAWM_05075 (A0A401KSC7)
  N-acetyl-alpha-D-glucosamine 1-phosphate = N-acetyl-D-glucosamine 6-phosphate [RHEA:23804]

Sub-pathway: alpha-D-glucosamine 6-phosphate from D-fructose 6-phosphate
Step 1 of 1: glutamine--fructose-6-phosphate transaminase (isomerizing) (EC 2.6.1.16). Genes: AAWM_05192 (A0A401KSY7), AAWM_07005 (A0A401KXZ2)
  D-fructose 6-phosphate + L-glutamine = D-glucosamine 6-phosphate + L-glutamate [RHEA:13237]
